Organism: Sphingobium terrigena. Proteins placed by automatic annotation (unreviewed entries).

Sub-pathway: 7,8-dihydroneopterin triphosphate from GTP
Step 1 of 1: GTP cyclohydrolase I (EC 3.5.4.16). Genes: folE (D0Z70_22700, A0A418YLB9), folE (D0Z70_04320, A0A418YVY6)
  GTP + H2O = 7,8-dihydroneopterin 3'-triphosphate + formate + H(+) [RHEA:17473]

Pathway: 7,8-dihydroneopterin triphosphate biosynthesis (cofactor biosynthesis) in Sphingobium terrigena.
